# Vesicle trafficking > endocytic trafficking > clathrin-independent machinery > adapter protein (Flotillin)

Organism: Solanum lycopersicum
Source: MapMan bin assignment (MapMan store resource 539)

Genes assigned to this bin (4):
LOC101253721, LOC101260111, Solyc03g117250, Solyc06g065850

Identifier: 22.3.4.1
Parent bin: Vesicle trafficking > endocytic trafficking > clathrin-independent machinery
